Polypeptide chain elongation in Desulfomicrobium baculatum DSM 4028

Class: Protein biosynthesis. Proteins placed by automatic annotation (unreviewed entries).

Other members. Genes: efp (Dbac_2480, C7LRQ1)
